Peptidoglycan biosynthesis in Chryseobacterium oncorhynchi

Class: Cell wall biogenesis. Proteins placed by automatic annotation (unreviewed entries).

Member: D-alanine--D-alanine ligase (EC 6.3.2.4). Genes: ddl (C1638_017700, A0A316WUW4)
  2 D-alanine + ATP = D-alanyl-D-alanine + ADP + phosphate + H(+) [RHEA:11224]
Member: UDP-N-acetylmuramate dehydrogenase (EC 1.3.1.98). Genes: murB (C1638_013695, A0A316WVG6)
  UDP-N-acetyl-alpha-D-muramate + NADP(+) = UDP-N-acetyl-3-O-(1-carboxyvinyl)-alpha-D-glucosamine + NADPH + H(+) [RHEA:12248]
Member: glutamate racemase (EC 5.1.1.3). Genes: murI (C1638_017425, A0A316WLJ4)
  L-glutamate = D-glutamate [RHEA:12813]
Member: UDP-N-acetylmuramoyl-L-alanine--D-glutamate ligase (EC 6.3.2.9). Genes: murD (C1638_010405, A0A316WVJ9)
  UDP-N-acetyl-alpha-D-muramoyl-L-alanine + D-glutamate + ATP = UDP-N-acetyl-alpha-D-muramoyl-L-alanyl-D-glutamate + ADP + phosphate + H(+) [RHEA:16429]
Member: UDP-N-acetylglucosamine 1-carboxyvinyltransferase (EC 2.5.1.7). Genes: murA (C1638_013625, A0A316WNX3)
  phosphoenolpyruvate + UDP-N-acetyl-alpha-D-glucosamine = UDP-N-acetyl-3-O-(1-carboxyvinyl)-alpha-D-glucosamine + phosphate [RHEA:18681]
Member: UDP-N-acetylmuramate--L-alanine ligase (EC 6.3.2.8). Genes: C1638_010420 (A0A316WV17)
  UDP-N-acetyl-alpha-D-muramate + L-alanine + ATP = UDP-N-acetyl-alpha-D-muramoyl-L-alanine + ADP + phosphate + H(+) [RHEA:23372]
Member: UDP-N-acetylmuramoyl-L-alanyl-D-glutamate--2,6-diaminopimelate ligase (EC 6.3.2.13). Genes: murE (C1638_010395, A0A316WS89)
  UDP-N-acetyl-alpha-D-muramoyl-L-alanyl-D-glutamate + meso-2,6-diaminopimelate + ATP = UDP-N-acetyl-alpha-D-muramoyl-L-alanyl-gamma-D-glutamyl-meso-2,6-diaminopimelate + ADP + phosphate + H(+) [RHEA:23676]
Member: peptidoglycan glycosyltransferase (EC 2.4.99.28). Genes: mtgA (C1638_003050, A0A316X233)
  [GlcNAc-(1->4)-Mur2Ac(oyl-L-Ala-gamma-D-Glu-L-Lys-D-Ala-D-Ala)](n)-di-trans,octa-cis-undecaprenyl diphosphate + beta-D-GlcNAc-(1->4)-Mur2Ac(oyl-L-Ala-gamma-D-Glu-L-Lys-D-Ala-D-Ala)-di-trans,octa-cis-undecaprenyl diphosphate = [GlcNAc-(1->4)-Mur2Ac(oyl-L-Ala-gamma-D-Glu-L-Lys-D-Ala-D-Ala)](n+1)-di-trans,octa-cis-undecaprenyl diphosphate + di-trans,octa-cis-undecaprenyl diphosphate + H(+) [RHEA:23708]
Member: UDP-N-acetylmuramoyl-tripeptide--D-alanyl-D-alanine ligase (EC 6.3.2.10). Genes: murF (C1638_004635, A0A316X988)
  D-alanyl-D-alanine + UDP-N-acetyl-alpha-D-muramoyl-L-alanyl-gamma-D-glutamyl-meso-2,6-diaminopimelate + ATP = UDP-N-acetyl-alpha-D-muramoyl-L-alanyl-gamma-D-glutamyl-meso-2,6-diaminopimeloyl-D-alanyl-D-alanine + ADP + phosphate + H(+) [RHEA:28374]
Member: phospho-N-acetylmuramoyl-pentapeptide-transferase (EC 2.7.8.13). Genes: mraY (C1638_010400, A0A316WSC2)
  UDP-N-acetyl-alpha-D-muramoyl-L-alanyl-gamma-D-glutamyl-meso-2,6-diaminopimeloyl-D-alanyl-D-alanine + di-trans,octa-cis-undecaprenyl phosphate = di-trans,octa-cis-undecaprenyl diphospho-N-acetyl-alpha-D-muramoyl-L-alanyl-D-glutamyl-meso-2,6-diaminopimeloyl-D-alanyl-D-alanine + UMP [RHEA:28386]
Member: undecaprenyldiphospho-muramoylpentapeptide beta-N-acetylglucosaminyltransferase (EC 2.4.1.227). Genes: murG (C1638_010415, A0A316WSY1)
  di-trans,octa-cis-undecaprenyl diphospho-N-acetyl-alpha-D-muramoyl-L-alanyl-D-glutamyl-meso-2,6-diaminopimeloyl-D-alanyl-D-alanine + UDP-N-acetyl-alpha-D-glucosamine = di-trans,octa-cis-undecaprenyl diphospho-[N-acetyl-alpha-D-glucosaminyl-(1->4)]-N-acetyl-alpha-D-muramoyl-L-alanyl-D-glutamyl-meso-2,6-diaminopimeloyl-D-alanyl-D-alanine + UDP + H(+) [RHEA:31227]
Other members. Genes: C1638_009780 (A0A316WZM7)
